MapMan bin: Protein biosynthesis > translation initiation > Pre-Initiation Complex (PIC) module > eIF3 mRNA-to-PIC binding complex > component eIF3j
Species: Beta vulgaris
Database: MapMan bin assignment (PLAZA 5.0)
Identifier: 17.4.1.3.10
Parent bin: Protein biosynthesis > translation initiation > Pre-Initiation Complex (PIC) module > eIF3 mRNA-to-PIC binding complex

Genes assigned to this bin (1):
- EL10Ac6g15380
